Clusters of the STRING functional association network
Organism: Saccharomyces cerevisiae

tRNA methylation: NCL1, TRM7, TRM3, TRM8, TRM1, TRM82, DEG1, GCD14, TRM2, DUS1, TRM732, GCD10, TRM10, TRM11, TRM13, TRM44, RTT10
tRNA methyltransferase complex, and Wobble position ribose methylation: NCL1, TRM7, TRM8, TRM1, TRM82, GCD14, TRM732, GCD10, TRM11, RTT10
Uncharacterized: YBL006W-A, YBL071C-B, YBR056C-B, YBR121C-A, YBR141W-A, YBR223W-A, YCR038W-A, YDL025W-A, YDL159C-B, YDR194W-A, YDR354C-A, YDR371C-A, YDR464C-A, YDR524C-A, YEL008C-A, YEL032C-A, YER090C-A, YGL006W-A, YGL014C-A, YGL063C-A, YGR068W-A, YGR291C, YHR073C-B, YHR073W-A, YHR180C-B, YIL105W-A, YJL222W-B, YJR140W-A, YKL100W-A, YKL106C-A, YKL145W-A, YKL156C-A, YLL006W-A, YLL019W-A, YLR299C-A, YLR347W-A, YLR364C-A, YLR399W-A, YMR013C-A, YMR242W-A, YMR272W-A, YMR307C-A, YNL067W-A, YNL067W-B, YNL144W-A, YNR003W-A, YNR075C-A, YOL019W-A, YOL083C-A, YOR161W-A, YOR231C-A, YOR314W-A, YOR335W-A, YPL135C-A, YPL152W-A, YPR074W-A, YPR160W-A
Uncharacterized: YBL006W-A, YBL071C-B, YBR056C-B, YBR121C-A, YBR141W-A, YBR223W-A, YCR038W-A, YDL159C-B, YDR194W-A, YDR354C-A, YDR371C-A, YDR464C-A, YDR524C-A, YEL008C-A, YEL032C-A, YER090C-A, YGL006W-A, YGL014C-A, YGL063C-A, YGR068W-A, YGR291C, YHR073C-B, YHR073W-A, YHR180C-B, YIL105W-A, YJL222W-B, YJR140W-A, YKL100W-A, YKL145W-A, YKL156C-A, YLL006W-A, YLL019W-A, YLR347W-A, YLR364C-A, YLR399W-A, YMR013C-A, YMR272W-A, YNL067W-A, YNL067W-B, YNL144W-A, YNR003W-A, YNR075C-A, YOL019W-A, YOL083C-A, YOR161W-A, YOR231C-A, YOR314W-A, YOR335W-A, YPL135C-A, YPL152W-A, YPR074W-A, YPR160W-A
tRNA methyltransferase complex: TRM8, TRM82, GCD14, GCD10, TRM11
Uncharacterized: YBL006W-A, YBL071C-B, YBR056C-B, YBR121C-A, YBR141W-A, YBR223W-A, YCR038W-A, YDL159C-B, YDR194W-A, YDR354C-A, YDR371C-A, YDR464C-A, YDR524C-A, YEL008C-A, YER090C-A, YGL014C-A, YGL063C-A, YGR068W-A, YGR291C, YHR073C-B, YHR073W-A, YHR180C-B, YIL105W-A, YJR140W-A, YKL100W-A, YKL145W-A, YKL156C-A, YLL006W-A, YLL019W-A, YLR347W-A, YLR364C-A, YLR399W-A, YMR013C-A, YNL067W-A, YNL067W-B, YNL144W-A, YNR003W-A, YOL019W-A, YOL083C-A, YOR161W-A, YOR231C-A, YOR314W-A, YOR335W-A, YPL135C-A, YPL152W-A, YPR074W-A, YPR160W-A
Uncharacterized: YBL006W-A, YBL071C-B, YBR056C-B, YBR121C-A, YBR141W-A, YBR223W-A, YCR038W-A, YDL159C-B, YDR194W-A, YDR354C-A, YDR371C-A, YDR464C-A, YDR524C-A, YEL008C-A, YER090C-A, YGL063C-A, YGR068W-A, YHR073C-B, YHR073W-A, YJR140W-A, YKL100W-A, YKL145W-A, YKL156C-A, YLL006W-A, YLL019W-A, YLR347W-A, YLR364C-A, YLR399W-A, YMR013C-A, YNL067W-A, YNL067W-B, YNR003W-A, YOL019W-A, YOR231C-A, YOR314W-A, YOR335W-A, YPL135C-A, YPL152W-A, YPR074W-A, YPR160W-A
Uncharacterized: YBL006W-A, YBL071C-B, YBR056C-B, YBR121C-A, YBR141W-A, YBR223W-A, YCR038W-A, YDL159C-B, YDR194W-A, YDR354C-A, YDR371C-A, YDR464C-A, YDR524C-A, YGL063C-A, YGR068W-A, YHR073W-A, YJR140W-A, YKL100W-A, YKL156C-A, YLL006W-A, YLL019W-A, YLR347W-A, YLR364C-A, YLR399W-A, YMR013C-A, YNL067W-B, YOL019W-A, YOR231C-A, YOR314W-A, YOR335W-A, YPL135C-A, YPL152W-A, YPR074W-A
Uncharacterized: YBL006W-A, YBL071C-B, YBR056C-B, YBR121C-A, YBR141W-A, YBR223W-A, YCR038W-A, YDL159C-B, YDR354C-A, YDR371C-A, YDR464C-A, YDR524C-A, YGL063C-A, YGR068W-A, YHR073W-A, YJR140W-A, YKL100W-A, YKL156C-A, YLL006W-A, YLL019W-A, YLR347W-A, YLR364C-A, YLR399W-A, YOR231C-A, YOR314W-A, YOR335W-A, YPL135C-A, YPR074W-A
Uncharacterized: YBL006W-A, YBL071C-B, YBR056C-B, YBR121C-A, YBR141W-A, YBR223W-A, YDL159C-B, YDR354C-A, YDR371C-A, YDR464C-A, YHR073W-A, YJR140W-A, YKL156C-A, YLL006W-A, YLL019W-A, YLR347W-A, YLR364C-A, YLR399W-A, YOR314W-A, YOR335W-A
Uncharacterized: YBR121C-A, YBR141W-A, YDL159C-B, YDR354C-A, YDR371C-A, YDR464C-A, YHR073W-A, YJR140W-A, YKL156C-A, YLL006W-A, YLL019W-A, YLR347W-A, YLR364C-A, YOR314W-A, YOR335W-A
Uncharacterized: YBL006W-A, YBL071C-B, YBR056C-B, YBR223W-A, YLR399W-A
Uncharacterized: YGR068W-A, YKL100W-A, YOR231C-A, YPL135C-A, YPR074W-A
Uncharacterized: YDR194W-A, YMR013C-A, YNL067W-B, YOL019W-A, YPL152W-A
Uncharacterized: YEL008C-A, YER090C-A, YKL145W-A, YNL067W-A, YPR160W-A
Mixed, incl. Signal: YAL037C-A, YBR103C-A, YDL240C-A, YMR272W-B, YOR293C-A
Uncharacterized: YAR035C-A, YBR196C-A, YBR221W-A, YDR320W-B, YHL015W-A
Uncharacterized: Q0010, Q0017, Q0032, Q0143, Q0297
Mostly uncharacterized, incl. Regulation of lysine biosynthetic process via aminoadipic acid, and Signal: YBL100W-C, YBL107W-A, YGL007C-A, YGR174W-A, YGR204C-A, YIL046W-A, YJL127W-A, YKL162C-A, YLR120W-A, YML054C-A, YML100W-A, YMR158C-A, YMR247W-A, YMR315W-A, PLS1, YOR008W-B, YOR161C-C
Mixed, incl. Regulation of lysine biosynthetic process via aminoadipic acid, and Signal: YBL100W-C, YGR204C-A, YJL127W-A, YML054C-A, YML100W-A, YMR247W-A, YMR315W-A, PLS1, YOR008W-B, YOR161C-C
Mixed, incl. Signal: YBL100W-C, YGR204C-A, YML054C-A, YMR247W-A, YMR315W-A
Uncharacterized: YBL107W-A, YGL007C-A, YGR174W-A, YIL046W-A, YLR120W-A, YMR158C-A
Mostly uncharacterized, incl. Protein of unknown function DUF468: YBL109W, YBR072C-A, YBR182C-A, YGR121W-A, YJL047C-A, YKL225W
Uncharacterized: YMR013W-A, YOL013W-A, YOR072W-B, YPR108W-A, YPR159C-A
Mixed, incl. Protein of unknown function DUF468: YCL065W, YCL068C, YCL076W, YCR097W-A, YNL337W
Mixed, incl. Sir1, ORC-binding domain, and Protein of unknown function DUF468: YCR108C, YER188C-A, YER189W, YER190C-A, YER190C-B, YRF1-2, YFR057W, YGR296C-A, YGR296C-B, YRF1-3, YJL225C, YML133C, YML133W-A, YML133W-B, YNL338W, YRF1-6, YNL339W-A, YNL339W-B, YOL166W-A, YRF1-7, YPL283W-A, YPL283W-B
Mixed, incl. Sir1, ORC-binding domain, and ORC1-binding domain: YCR108C, YFR057W, YGR296C-A, YGR296C-B, YRF1-3, YJL225C, YML133C, YML133W-A, YML133W-B, YNL338W, YRF1-6, YNL339W-A, YNL339W-B, YOL166W-A, YRF1-7, YPL283W-A, YPL283W-B
Mixed, incl. Sir1, ORC-binding domain, and Protein of unknown function DUF468: YCR108C, YFR057W, YJL225C, YML133C, YML133W-A, YML133W-B, YOL166W-A
Mixed, incl. ORC1-binding domain, and Sir1, ORC-binding domain: YGR296C-A, YGR296C-B, YRF1-3, YRF1-7, YPL283W-A, YPL283W-B
Mixed, incl. Protein of unknown function DUF468, and Sir1, ORC-binding domain: YER188C-A, YER189W, YER190C-A, YER190C-B, YRF1-2
Wybutosine metabolic process: TYW3, TRM5, TRM12, PPM2, TYW1
Mixed, incl. SUN domain, and Sbe2/Sbe22: EMP65, YFR012W-A, DCV1, YGR146C-A, ECL1, NAT2, SBE22, TMA23, SNI445, SLP1
Mixed, incl. Sbe2/Sbe22, and Growing cell tip: YFR012W-A, DCV1, YGR146C-A, NAT2, SBE22
Mostly uncharacterized, incl. ATPase proteolipid family, and Secreted protein CSS2, C-terminal domain: MIN6, YBR126W-B, YBR196C-B, PMP1, YDR003W-A, YDR034C-A, YDR510C-A, YDR524W-C, PMP2, YEL050W-A, YER138W-A, YER175W-A, YFL031C-A, YFL041W-A, YFR010W-A, CSS2, ULI1, YGL188C, YHR032C-A, YHR032W-A, YHR050W-A, YHR175W-A, YIL089W, YIR018C-A, YJL077W-B, NCE101, DPC7, YLR146W-A, YLR154C-G, YLR154C-H, YLR154W-A, YLR154W-B, TAR1, YLR154W-E, YLR154W-F, YLR156C-A, YLR157C-C, YLR159C-A, YLR264C-A, YLR285C-A, YLR342W-A, CFF1, YMR046W-A, YNL103W-A, MNT4, PUL3, YOL155W-A, CSS3, YOR302W
Mostly uncharacterized, incl. ATPase proteolipid family, and Regulation of cellular respiration: YBR126W-B, YBR196C-B, PMP1, YDR003W-A, YDR034C-A, YDR510C-A, YDR524W-C, PMP2, YEL050W-A, YER175W-A, YFL031C-A, YFR010W-A, YGL188C, YHR032C-A, YHR032W-A, YHR050W-A, YHR175W-A, YIR018C-A, YJL077W-B, NCE101, YLR146W-A, YLR154C-G, YLR154C-H, YLR154W-A, YLR154W-B, TAR1, YLR154W-E, YLR154W-F, YLR156C-A, YLR157C-C, YLR159C-A, YLR264C-A, YLR285C-A, YLR342W-A, YNL103W-A, YOL155W-A, YOR302W
Mostly uncharacterized, incl. ATPase proteolipid family, and Protein secretion: YBR126W-B, YBR196C-B, PMP1, YDR003W-A, YDR034C-A, YDR510C-A, YDR524W-C, PMP2, YER175W-A, YFL031C-A, YGL188C, YHR032C-A, YHR032W-A, YHR050W-A, YHR175W-A, YIR018C-A, YJL077W-B, NCE101, YLR156C-A, YLR157C-C, YLR159C-A, YLR264C-A, YLR285C-A, YLR342W-A, YNL103W-A, YOL155W-A, YOR302W
Mostly uncharacterized, incl. ATPase proteolipid family, and Protein secretion: YBR126W-B, YBR196C-B, PMP1, YDR003W-A, YDR034C-A, YDR510C-A, YDR524W-C, PMP2, YFL031C-A, YGL188C, YHR032C-A, YHR032W-A, YHR175W-A, YIR018C-A, YJL077W-B, NCE101, YLR264C-A, YLR285C-A, YLR342W-A, YNL103W-A, YOL155W-A, YOR302W
Mostly uncharacterized, incl. ATPase proteolipid family, and Protein secretion: YBR126W-B, YBR196C-B, PMP1, YDR003W-A, YDR034C-A, YDR510C-A, YDR524W-C, PMP2, YFL031C-A, YHR175W-A, YIR018C-A, YJL077W-B, NCE101, YLR264C-A, YOL155W-A, YOR302W
Mixed, incl. ATPase proteolipid family: PMP1, YDR524W-C, PMP2, YFL031C-A, YLR264C-A
Uncharacterized: YBR196C-B, YDR003W-A, YDR510C-A, YHR175W-A, YJL077W-B
